# External stimuli response > salinity > SOS (Salt Overly Sensitive) signalling pathway > SOS3-SOS2 signalling > calcium-dependent SOS2 activator (SOS3)

Organism: Zoysia japonica ssp. nagirizaki
Source: MapMan bin assignment (PLAZA 5.0)

Genes assigned to this bin (1):
- Zjn_sc00047.1.g00610.1.sm.mkhc

Identifier: 26.6.1.1.1
Parent bin: External stimuli response > salinity > SOS (Salt Overly Sensitive) signalling pathway > SOS3-SOS2 signalling
